Organism: Methylibium petroleiphilum PM1. Proteins placed by automatic annotation (unreviewed entries).

Sub-pathway: L-serine from 3-phospho-D-glycerate
Step 2 of 3: phosphoserine transaminase (EC 2.6.1.52). Genes: serC (Mpe_A2240, A2SI07)
  O-phospho-L-serine + 2-oxoglutarate = 3-phosphooxypyruvate + L-glutamate [RHEA:14329]
  4-(phosphooxy)-L-threonine + 2-oxoglutarate = (R)-3-hydroxy-2-oxo-4-phosphooxybutanoate + L-glutamate [RHEA:16573]
Step 3 of 3: phosphoserine phosphatase (EC 3.1.3.3). Genes: Mpe_A1568 (A2SG41)
  O-phospho-L-serine + H2O = L-serine + phosphate [RHEA:21208]
  O-phospho-D-serine + H2O = D-serine + phosphate [RHEA:24873]

Pathway: L-serine biosynthesis (amino-acid biosynthesis) in Methylibium petroleiphilum PM1.
